Organism: Roseovarius albus. Proteins placed by automatic annotation (unreviewed entries).

Sub-pathway: sirohydrochlorin from precorrin-2
Step 1 of 1: precorrin-2 dehydrogenase (EC 1.3.1.76). Genes: cysG (ROA7450_00282, A0A1X6Y996)
  precorrin-2 + NAD(+) = sirohydrochlorin + NADH + 2 H(+) [RHEA:15613]

Not placed at a step:
Other members. Genes: cobA (ROA7450_02378, A0A1X6ZCM4)

Pathway: siroheme biosynthesis (porphyrin-containing compound metabolism) in Roseovarius albus.
